Psma7
Organism: Mus musculus (translated from human by orthology)
Identifier: Q9Z2U0
Protein name: Proteasome subunit alpha type-7

Regulation collected from pathway and interaction resources:
Abl1 (Tyrosine-protein kinase ABL1) inhibits (majority of sources) or activates Psma7 [PhosphoSite, SIGNOR, SPIKE, dbPTM, iPTMnet; PMID 16678104, 25620702, 20841568]
Abl2 inhibits Psma7 [PhosphoSite, SIGNOR, dbPTM, iPTMnet; PMID 16678104]
Plk1 (Serine/threonine-protein kinase PLK1) acts on Psma7 [HPRD, PhosphoPoint; PMID 11205743]
Rab7a (Ras-related protein Rab-7a) activates Psma7 [SIGNOR; PMID 14998988]
Signalling regulators without a cited paper, each activates Psma7: Nek6 [Wang]
Signalling regulators without a cited paper, each inhibits Psma7: Snca [Wang]
Phosphorylation at Tyr106 by Abl1 [PhosphoSite, SIGNOR; PMID 25620702]
Phosphorylation at Tyr153 by Abl2 [PhosphoSite, SIGNOR, dbPTM; PMID 16678104]; Abl1 [PhosphoSite, SIGNOR, dbPTM; PMID 16678104]; Abl2 [SIGNOR; PMID 16678104]
Binding partners, no direction known: Hif1a [HPRD, SPIKE; PMID 11389899]; Pomp [HINT, IntAct, Lit-BM-17, SPIKE, Wang; PMID 17948026, 33961781, 38600324, 17189198]; Prkn [DOMINO, HPRD, Lit-BM-17, SPIKE; PMID 15987638, 23503661]; Psma1 [HINT, HPRD, IntAct, Lit-BM-17, Macrophage, SPIKE, Wang; PMID 14733938, 15225636, 17948026, 25599644, 27342858, 27428775, 27493187, 28541292, 29167449, 29568061, 29636472, 31283222, 31292253, 32134919, 33961781, 34045234, 34228444, 34548400, 34711951, 35271311, 35477760, 35858375, 38097652, 38600324, 12376572, 26186194, 9419215, 16713569]; Psma2 [HINT, HPRD, IntAct, Lit-BM-17, Macrophage, SPIKE, Wang; PMID 12376572, 15225636, 17948026, 25599644, 27342858, 27428775, 27493187, 27791164, 28292943, 28541292, 29167449, 29636472, 30479383, 31283222, 31292253, 31473102, 32134919, 32783951, 33961781, 34045234, 34228444, 34548400, 34702852, 34711951, 35477760, 35858375, 38097652, 38600324, 21900206, 15887188, 19193609, 9419215, 17145710]; Psma3 [HINT, HPRD, IntAct, Lit-BM-17, Macrophage, SPIKE, Wang; PMID 15225636, 17948026, 25599644, 33961781, 21900206, 21988832, 9311996, 9419215, 16713569]; Psma4 [HINT, HPRD, HuRI, IntAct, Lit-BM-17, Macrophage, SPIKE, Wang; PMID 14733938, 15225636, 17948026, 25599644, 26133119, 27342858, 27428775, 27465334, 27493187, 27791164, 28292943, 28541292, 29167449, 29636472, 30479383, 31283222, 31292253, 31473102, 32134919, 32783951, 33961781, 34045234, 34228444, 34548400, 34702852, 34711951, 35264557, 35477760, 35858375, 38097652, 38600324, 32296183, 9311996, 9419215, 17145710]; Psma5 [HINT, HPRD, IntAct, Macrophage, SPIKE, Wang; PMID 15225636, 17948026, 25599644, 26133119, 27342858, 27428775, 27493187, 27791164, 28292943, 28541292, 29167449, 29636472, 30479383, 31283222, 31292253, 31473102, 32134919, 32783951, 33961781, 34045234, 34228444, 34548400, 34702852, 34711951, 35264557, 35271311, 35477760, 35858375, 38097652, 38600324, 9419215]; Psma7 [HINT, HPRD, IntAct, Lit-BM-17; PMID 15225636, 17948026, 28292943]; Psmb1 [HINT, Lit-BM-17, Macrophage, Wang; PMID 17506986, 33961781, 35271311, 23725357, 9419215]; Psmb10 [Macrophage, Wang; PMID 9419215]; Psmb2 [HINT, Macrophage, Wang; PMID 17948026, 25599644, 26133119, 27342858, 27428775, 27493187, 27791164, 28292943, 28541292, 29167449, 29636472, 30479383, 31283222, 31292253, 31473102, 32134919, 32783951, 33961781, 34045234, 34228444, 34548400, 34702852, 34711951, 35264557, 35271311, 35477760, 35858375, 38097652, 38600324, 9419215]; Psmb3 [HINT, IntAct, Lit-BM-17, Macrophage, SPIKE, Wang; PMID 17948026, 33961781, 35271311, 9419215]; Psmb4 [HINT, Macrophage, Wang; PMID 17948026, 33961781, 35271311, 9419215]; Psmb5 [HINT, Macrophage, Wang; PMID 25599644, 26133119, 27342858, 27428775, 27493187, 27791164, 28292943, 28541292, 29636472, 30479383, 31292253, 31473102, 32134919, 32783951, 33961781, 34548400, 34702852, 34711951, 35264557, 35477760, 35858375, 38097652, 38600324, 9419215]; Psmb6 [HINT, Macrophage, Wang; PMID 17948026, 33961781, 35271311, 9419215]; Psmb7 [HINT, Macrophage, SPIKE, Wang; PMID 33961781, 35271311, 38600324, 9419215, 15987638]; Psmb8 [HINT, Macrophage, Wang; PMID 29167449, 31283222, 33961781, 34045234, 34228444, 9419215]; Psmb9 [HINT, Lit-BM-17, Macrophage, Wang; PMID 17506986, 17948026, 30833792, 33961781, 26186194, 9419215]; Psmc1 [HINT, HPRD, Macrophage, Wang; PMID 11361004, 27342858, 27428775, 27791164, 28292943, 28541292, 29636472, 30479383, 32783951, 35477760, 35858375, 15653075, 9620878, 9741626]; Psmc2 [HINT, Macrophage, Wang; PMID 27342858, 27428775, 27791164, 28292943, 28541292, 29636472, 30479383, 32783951, 35271311, 35477760, 35858375, 15653075, 9620878, 9741626]; Psmc3 [Macrophage, Wang; PMID 15653075, 9620878, 9741626]; Psmc4 [Macrophage, Wang; PMID 15653075, 9620878, 9741626]; Psmc5 [Macrophage, Wang; PMID 15653075, 9620878, 9741626]; Psmc6 [HINT, Macrophage, Wang; PMID 27342858, 35271311, 15653075, 9620878, 9741626]; Psmd1 [Macrophage, Wang; PMID 15653075, 9620878, 9741626]; Psmd11 [Macrophage, Wang; PMID 15653075, 9620878, 9741626]; Psmd13 [HINT, Macrophage, SPIKE, Wang; PMID 17353931, 35271311, 15653075, 9620878, 9741626]; Psmd2 [HINT, Macrophage, Wang; PMID 30479383, 35271311, 35477760, 15653075, 9620878, 9741626]; Psmd3 [Macrophage, Wang; PMID 15653075, 9620878, 9741626]
Binding partners, no direction known: Psmd4 [HINT, Macrophage, SPIKE, Wang; PMID 16990800, 35271311, 15653075, 9620878, 9741626]; Psmd5 [Macrophage, Wang; PMID 15653075, 9620878, 9741626]; Psmd6 [Macrophage, Wang; PMID 15653075, 9620878, 9741626]; Psmd7 [Macrophage, Wang; PMID 15653075, 9620878, 9741626]; Psmd8 [Macrophage, Wang; PMID 15653075, 9620878, 9741626]; Psme1 [HINT, Macrophage, Wang; PMID 33961781, 35271311, 35858375, 15653075]; Psme2 [HINT, Macrophage, Wang; PMID 33961781, 35858375, 15653075]; Psme3 [HINT, Wang; PMID 33961781, 35271311]; Psme4 [HINT, Wang; PMID 31473102, 32134919, 33961781, 35271311, 35858375]; Psmf1 [HINT, IntAct, Wang; PMID 33961781, 35271311, 21988832]; Tbxa2r [HINT, Lit-BM-17; PMID 17202780, 17499743]; Uchl5 [HINT, Wang; PMID 18922472, 19490896]; Wasf1 [Cui2007, Wang]; Wasf2 [Cui2007, Wang]; Wasf3 [Cui2007, Wang]